Methylamine degradation in Actinoplanes digitatis

Class: One-carbon metabolism. Proteins placed by automatic annotation (unreviewed entries).

Other members. Genes: BJ971_006755 (A0A7W7I4F9)
